GMP biosynthesis in Crypturellus undulatus

Class: Purine metabolism. Proteins placed by automatic annotation (unreviewed entries).

Sub-pathway: GMP from XMP (L-Gln route)
Step 1 of 1: GMP synthase (glutamine-hydrolyzing) (EC 6.3.5.2). Genes: Gmps (CRYUND_R00686, A0A7K4L4F9)
  XMP + L-glutamine + ATP + H2O = GMP + L-glutamate + AMP + diphosphate + 2 H(+) [RHEA:11680]
